Molybdopterin biosynthesis in Sporisorium scitamineum

Class: Cofactor biosynthesis. Proteins placed by automatic annotation (unreviewed entries).

Member: molybdopterin molybdotransferase (EC 2.10.1.1); molybdopterin adenylyltransferase (EC 2.7.7.75). Genes: SSCI12040.1 (A0A0F7RSI5)
  adenylyl-molybdopterin + molybdate = Mo-molybdopterin + AMP + H(+) [RHEA:35047]
  molybdopterin + ATP + H(+) = adenylyl-molybdopterin + diphosphate [RHEA:31331]
Member: cyclic pyranopterin monophosphate synthase (EC 4.6.1.17). Genes: SSCI83480.1 (A0A0F7S025)
  (8S)-3',8-cyclo-7,8-dihydroguanosine 5'-triphosphate = cyclic pyranopterin phosphate + diphosphate [RHEA:49580]
